RNA processing > pre-mRNA splicing > U1/U2/U4/U5-associated Sm accessory ribonucleoprotein complex
Pisum sativum, MapMan bin assignment (PLAZA 5.0)

Identifier: 16.2.2
Parent bin: RNA processing > pre-mRNA splicing
Child terms with annotated genes: RNA processing > pre-mRNA splicing > U1/U2/U4/U5-associated Sm accessory ribonucleoprotein complex > component Sm-B (1); RNA processing > pre-mRNA splicing > U1/U2/U4/U5-associated Sm accessory ribonucleoprotein complex > component Sm-D1 (2); RNA processing > pre-mRNA splicing > U1/U2/U4/U5-associated Sm accessory ribonucleoprotein complex > component Sm-D2 (1); RNA processing > pre-mRNA splicing > U1/U2/U4/U5-associated Sm accessory ribonucleoprotein complex > component Sm-D3 (1); RNA processing > pre-mRNA splicing > U1/U2/U4/U5-associated Sm accessory ribonucleoprotein complex > component Sm-E (6); RNA processing > pre-mRNA splicing > U1/U2/U4/U5-associated Sm accessory ribonucleoprotein complex > component Sm-F (1); RNA processing > pre-mRNA splicing > U1/U2/U4/U5-associated Sm accessory ribonucleoprotein complex > component Sm-G (4)

RNA processing > pre-mRNA splicing > U1/U2/U4/U5-associated Sm accessory ribonucleoprotein complex > component Sm-B (1):
- Psat2g015400

RNA processing > pre-mRNA splicing > U1/U2/U4/U5-associated Sm accessory ribonucleoprotein complex > component Sm-D1 (2):
- Psat3g065000
- Psat6g060600

RNA processing > pre-mRNA splicing > U1/U2/U4/U5-associated Sm accessory ribonucleoprotein complex > component Sm-D2 (1):
- Psat4g004600

RNA processing > pre-mRNA splicing > U1/U2/U4/U5-associated Sm accessory ribonucleoprotein complex > component Sm-D3 (1):
- Psat7g049720

RNA processing > pre-mRNA splicing > U1/U2/U4/U5-associated Sm accessory ribonucleoprotein complex > component Sm-E (6):
Psat4g149960, Psat6g004960, Psat6g005000, Psat6g014800, Psat6g015920, Psat6g139240

RNA processing > pre-mRNA splicing > U1/U2/U4/U5-associated Sm accessory ribonucleoprotein complex > component Sm-F (1):
- Psat0s2718g0040

RNA processing > pre-mRNA splicing > U1/U2/U4/U5-associated Sm accessory ribonucleoprotein complex > component Sm-G (4):
Psat3g000600 Psat3g032200 Psat2g039360 Psat0s1749g0040
